Ribosome Quality Control (RQC) complex extracts and degrades nascent peptide

Organism: Sus scrofa
Source: Reactome R-SSC-9954709

Inferred computationally, by protein orthology, from the curated human pathway; names of forms and residue numbers follow that pathway's proteins.

Evidence (PubMed): 25578875, 36825201, 23178123, 20835226, 32011234, 23479637, 33406423, 34590243, 31189955, 33909987, 28525741, 28298488, 31981475, 26943317, 40169231, 25132172, 23358411, 31011209, 30244831, 25554787, 25349383, 31836717, 28751611, 28718767, 37676773, 30675527, 36736315, 37120596, 36804914

Part of: Ribosome-associated quality control

Steps, following the curated links (steps without a link are placed after those that make their inputs):

(1) NEDD8-K699-CUL2:ELOB:ELOC:RBX1:KLHDC10 binds alanine-tailed nascent peptide
NEMF:60S ribosomal subunit:peptidyl-tRNA with nascent peptide-Ala + NEDD8-K699-CUL2:ELOB:ELOC:RBX1:KLHDC10 -> NEDD8-K699-CUL2:ELOB:ELOC:RBX1:KLHDC10:nascent peptide-Alanine
Location: cytosol
Where:
  NEMF:60S ribosomal subunit:peptidyl-tRNA with nascent peptide-Ala = complex of 60S ribosomal complex, Ghost homologue of peptidyl-tRNA with nascent peptide-Alanine, NEMF
  60S ribosomal complex = complex of RPL27, RPL10A, RPL8, RPL30, RPL38, RPL28, RPL10,RPL10L, RPL32, RPL19, RPLP2, RPL15, RPL29, RPL13, A0A286ZYG1, RPL7, Ghost homologue of RPLP0, RPL18A, A0A286ZN03, RPL24, RPLP1, RPL21, RPL31, A0A287ATQ7, RPL35, RPL18, Ghost homologue of RPL6, RPL9, RPL27A(2-148), RPL26,RPL26L1, RPL22,RPL22L1, Ghost homologue of 5S rRNA, RPL23A, A0A287AZ41, Ghost homologue of 5.8S rRNA, RPL14, Homologues of RPL13A, RPL39,RPL39L, Ghost homologue of RPL41, RPL23, RPL12, A0A5G2QBT0, UBA52, RPL4, RPL36A,RPL36AL, RPL3,RPL3L, Ghost homologue of 28S rRNA, Ghost homologue of RPL37A, RPL34, RPL36, RPL5
  RPL10,RPL10L = any of RPL10, RPL10L
  RPL26,RPL26L1 = any of RPL26, RPL26L1
  RPL22,RPL22L1 = any of RPL22, RPL22L1
  Homologues of RPL13A = any of RPL13A, A0A8W4FB12, I3L8K3
  RPL39,RPL39L = any of RPL39, A0A8W4FKH5
  RPL36A,RPL36AL = any of Homologues of RPL36A, Homologues of RPL36AL
  Homologues of RPL36A = any of RPL36A(2-106), RPL36AL(2-106), RPL36A (RPL36AL)
  Homologues of RPL36AL = any of RPL36A(1-106), RPL36AL(1-106)
  RPL3,RPL3L = any of RPL3, RPL3L
  NEDD8-K699-CUL2:ELOB:ELOC:RBX1:KLHDC10 = complex of G76-NEDD8-K689-CUL2, A0A8W4FIM7, RBX1, KLHDC10, ELOB
  G76-NEDD8-K689-CUL2: with neddylated lysine at 689
  NEDD8-K699-CUL2:ELOB:ELOC:RBX1:KLHDC10:nascent peptide-Alanine = complex of Ghost homologue of nascent peptide-Alanine, NEDD8-K699-CUL2:ELOB:ELOC:RBX1:KLHDC10
Evidence (PubMed): 37676773, 29779948, 33909987
Next: step 2

(2) NEDD8-K699-CUL2:ELOB:ELOC:RBX1:KLHDC10 K48 polyubiquitinates alanine-tailed nascent peptide
3 Ub:UBE2D2 + NEDD8-K699-CUL2:ELOB:ELOC:RBX1:KLHDC10:nascent peptide-Alanine -> K48polyUb-nascent peptide-Alanine + 3 UBE2D2 + NEDD8-K699-CUL2:ELOB:ELOC:RBX1:KLHDC10
Location: cytosol
Enzyme or catalyst: NEDD8-K699-CUL2:ELOB:ELOC:RBX1:KLHDC10:nascent peptide-Alanine, ubiquitin-protein transferase activity (active unit: G76-NEDD8-K689-CUL2) (EC 6.3.2.19)
Where:
  Ub:UBE2D2 = complex of ubiquitin, Ub-C85-UBE2D2
  ubiquitin = any of RPS27A(1-76), UBA52(1-76), UBC(1-76)
  Ub-C85-UBE2D2: with S-(glycyl)-L-cysteine (Cys-Gly) at 85
  K48polyUb-nascent peptide-Alanine = complex of Ghost homologue of nascent peptide-Alanine, K48polyUb
Evidence (PubMed): 33909987
Next: step 5

(3) RCHY1 binds alanine-tailed nascent peptide and Ub:UBE2D2
Ub:UBE2D2 + RCHY1 + NEMF:60S ribosomal subunit:peptidyl-tRNA with nascent peptide-Ala -> RCHY1:Ub:UBE2D2:nascent peptide-Ala
Location: cytosol
Where:
  RCHY1:Ub:UBE2D2:nascent peptide-Ala = complex of Ub:UBE2D2, Ghost homologue of nascent peptide-Alanine, RCHY1
Evidence (PubMed): 37676773, 33909987, 37120596
Next: step 4

(4) RCHY1 K48 polyubiquitinates alanine-tailed nascent peptide
2 Ub:UBE2D2 + RCHY1:Ub:UBE2D2:nascent peptide-Ala -> K48polyUb-nascent peptide-Alanine + RCHY1 + 3 UBE2D2
Location: cytosol
Enzyme or catalyst: RCHY1:Ub:UBE2D2:nascent peptide-Ala, ubiquitin protein ligase activity (active unit: RCHY1) (EC 2.3.2.-)
Evidence (PubMed): 33909987
Next: step 5

(5) The proteasome degrades the K48-polyubiquitinated alanine-tailed nascent peptide
K48polyUb-nascent peptide-Alanine -> 3 ubiquitin
Location: cytosol
Enzyme or catalyst: 26S proteasome, endopeptidase activity
Where:
  26S proteasome = complex of 20S core particle, 19S regulatory particle
  20S core particle = complex of 2 20S CP inner ring, 2 20S CP outer ring
  20S CP inner ring = complex of PSMB3, PSMB1, PSMB2, Ghost homologue of PSMB4, Ghost homologue of PSMB6, A0A286ZS34, PSMB7
  20S CP outer ring = complex of Ghost homologue of PSMA1, Ghost homologue of PSMA4, PSMA6, PSMA3, PSMA7, Ghost homologue of PSMA2, Ghost homologue of PSMA5
  19S regulatory particle = complex of 19S RP base, 19S RP lid
  19S RP base = complex of ADRM1, PSMC4:PSMC5, PSMD1, PSMC2:PSMC1:PSMD2, PSMC3:PSMC6
  PSMC4:PSMC5 = complex of Ghost homologue of PSMC5, PSMC4
  PSMC2:PSMC1:PSMD2 = complex of PSMD2, PSMC2:PSMC1
  PSMC2:PSMC1 = complex of PSMC2, PSMC1
  PSMC3:PSMC6 = complex of PSMC3, PSMC6
  19S RP lid = complex of PSMD8, 19S RP lid particle 2
  19S RP lid particle 2 = complex of 19S RP lid particle 3, 19S RP Lid Module 1
  19S RP lid particle 3 = complex of PSMD6, PSMD3, Ghost homologue of SEM1
  19S RP Lid Module 1 = complex of PSMD11, PSMD7:PSMD12:PSMD13:PSMD14
  PSMD7:PSMD12:PSMD13:PSMD14 = complex of PSMD12, PSMD7, PSMD14, PSMD13
Evidence (PubMed): 33909987, 29652515

(6) LTN1 and TCF25 bind NEMF:60S ribosomal subunit:peptidyl-tRNA with nascent peptide-Ala
LTN1 + TCF25 + NEMF:60S ribosomal subunit:peptidyl-tRNA with nascent peptide-Ala -> LTN1:TCF25:NEMF:60S ribosomal subunit:peptidyl-tRNA with nascent peptide-Ala
Location: cytosol
Where:
  LTN1:TCF25:NEMF:60S ribosomal subunit:peptidyl-tRNA with nascent peptide-Ala = complex of LTN1, 60S ribosomal complex, TCF25, Ghost homologue of peptidyl-tRNA with nascent peptide-Alanine, NEMF
Evidence (PubMed): 40169231, 25578875, 23479637, 34590243, 25349383
Next: step 7

(7) LTN1 K48 polyubiquitinates the nascent peptide in NEMF:60S ribosomal subunit:peptidyl-tRNA with nascent peptide
LTN1:TCF25:NEMF:60S ribosomal subunit:peptidyl-tRNA with nascent peptide-Ala + 3 Ub:UBE2D1 -> LTN1:TCF25:NEMF:60S ribosomal subunit:peptidyl-tRNA with K48polyUb-nascent peptide-Ala + 3 UBE2D1
Location: cytosol
Enzyme or catalyst: LTN1:TCF25:NEMF:60S ribosomal subunit:peptidyl-tRNA with nascent peptide-Ala, ubiquitin protein ligase activity (active unit: LTN1) (EC 2.3.2.-)
Where:
  Ub:UBE2D1 = complex of ubiquitin, Ub-C85-UBE2D1
  Ub-C85-UBE2D1: with S-(glycyl)-L-cysteine (Cys-Gly) at 85
  LTN1:TCF25:NEMF:60S ribosomal subunit:peptidyl-tRNA with K48polyUb-nascent peptide-Ala = complex of LTN1, 60S ribosomal complex, TCF25, peptidyl-tRNA with K48polyUb-nascent peptide-Alanine, NEMF
  peptidyl-tRNA with K48polyUb-nascent peptide-Alanine = complex of K48polyUb, Ghost homologue of peptidyl-tRNA with nascent peptide-Alanine
Evidence (PubMed): 40169231, 25132172, 23685075, 28718767, 30244831, 20835226

(8) NEMF binds 60S ribosomal subunit:peptidyl-tRNA with nascent peptide
60S ribosomal subunit:peptidyl-tRNA with nascent peptide + NEMF -> NEMF:60S ribosomal subunit:peptidyl-tRNA with nascent peptide
Location: cytosol
Where:
  60S ribosomal subunit:peptidyl-tRNA with nascent peptide = complex of peptidyl-tRNA with elongated peptide, 60S ribosomal complex
  NEMF:60S ribosomal subunit:peptidyl-tRNA with nascent peptide = complex of peptidyl-tRNA with elongated peptide, 60S ribosomal complex, NEMF
Evidence (PubMed): 25578875

Participating genes (88): A0A286ZN03, A0A286ZS34, A0A286ZYG1, A0A287ATQ7, A0A287AZ41, A0A5G2QBT0, A0A8W4FB12, A0A8W4FIM7, A0A8W4FKH5, ADRM1, CUL2, ELOB, I3L8K3, KLHDC10, LTN1, NEMF, PSMA3, PSMA6, PSMA7, PSMB1, PSMB2, PSMB3, PSMB7, PSMC1, PSMC2, PSMC3, PSMC4, PSMC6, PSMD1, PSMD11, PSMD12, PSMD13, PSMD14, PSMD2, PSMD3, PSMD6, PSMD7, PSMD8, RBX1, RCHY1, RPL10, RPL10A, RPL10L, RPL12, RPL13, RPL13A, RPL14, RPL15, RPL18, RPL18A, RPL19, RPL21, RPL22, RPL22L1, RPL23, RPL23A, RPL24, RPL26, RPL26L1, RPL27, RPL27A, RPL28, RPL29, RPL3, RPL30, RPL31, RPL32, RPL34, RPL35, RPL36, RPL36A, RPL36AL, RPL38, RPL39, RPL3L, RPL4, RPL5, RPL7, RPL8, RPL9, RPLP1, RPLP2, RPS27A, TCF25, UBA52, UBC, UBE2D1, UBE2D2